Valine, leucine and isoleucine degradation - Nocardioides coralli
KEGG pathway ncq00280
Organism: Nocardioides coralli (Prokaryotes > Bacteria > Actinomycetota > Nocardioides)
Genes are placed on KEGG's reference pathway by orthology. The organism may not use every step.
Class: Metabolism > Amino acid metabolism

Propanoyl-CoA metabolism, propanoyl-CoA => succinyl-CoA (module M00741, complete in this genome):
(1) Propanoyl-CoA => (S)-Methylmalonyl-CoA. ATP + Propanoyl-CoA + HCO3- <=> ADP + Orthophosphate + (S)-Methylmalonyl-CoA (R01859, EC 6.4.1.3). Catalysed by acetyl-CoA/propionyl-CoA/long-chain acyl-CoA carboxylase, biotin carboxylase, biotin carboxyl carrier protein: K6T13_00490, K6T13_04580; acetyl-CoA/propionyl-CoA carboxylase carboxyl transferase subunit: K6T13_06575; propionyl-CoA/long-chain acyl-CoA carboxylase carboxyl transferase subunit: K6T13_04655; acyl-CoA carboxylase epsilon subunit: K6T13_04650.
(2) (S)-Methylmalonyl-CoA <=> (R)-Methylmalonyl-CoA. (R)-Methylmalonyl-CoA <=> (S)-Methylmalonyl-CoA (R02765, EC 5.1.99.1). Catalysed by methylmalonyl-CoA/ethylmalonyl-CoA epimerase: mce (K6T13_05960).
(3) (R)-Methylmalonyl-CoA <=> Succinyl-CoA (R00833, EC 5.4.99.2). Catalysed by methylmalonyl-CoA mutase: K6T13_04325, scpA (K6T13_04330).

Leucine degradation, leucine => acetoacetate + acetyl-CoA (module M00036, partly present):
(1) L-Leucine <=> 4-Methyl-2-oxopentanoate. L-Leucine + 2-Oxoglutarate <=> 4-Methyl-2-oxopentanoate + L-Glutamate (R01090, EC 2.6.1.42). Catalysed by branched-chain amino acid aminotransferase: K6T13_07365, K6T13_07670, K6T13_12040.
(2) 4-Methyl-2-oxopentanoate + Enzyme N6-(lipoyl)lysine => [Dihydrolipoyllysine-residue (2-methylpropanoyl)transferase] S-(3-methylbutanoyl)dihydrolipoyllysine. 4-Methyl-2-oxopentanoate + Thiamin diphosphate <=> 3-Methyl-1-hydroxybutyl-ThPP + CO2 (R07601, EC 1.2.4.4). Catalysed by 2-oxoisovalerate dehydrogenase E1 component subunit alpha: pdhA (K6T13_16320); 2-oxoisovalerate dehydrogenase E1 component subunit beta: K6T13_16315. Then: 3-Methyl-1-hydroxybutyl-ThPP + Enzyme N6-(lipoyl)lysine <=> [Dihydrolipoyllysine-residue (2-methylpropanoyl)transferase] S-(3-methylbutanoyl)dihydrolipoyllysine + Thiamin diphosphate (R07602, EC 1.2.4.4). Catalysed by 2-oxoisovalerate dehydrogenase E1 component subunit alpha: pdhA; 2-oxoisovalerate dehydrogenase E1 component subunit beta: K6T13_16315.
(3) [Dihydrolipoyllysine-residue (2-methylpropanoyl)transferase] S-(3-methylbutanoyl)dihydrolipoyllysine => 3-Methylbutanoyl-CoA + Enzyme N6-(dihydrolipoyl)lysine. 3-Methylbutanoyl-CoA + Enzyme N6-(dihydrolipoyl)lysine <=> CoA + [Dihydrolipoyllysine-residue (2-methylpropanoyl)transferase] S-(3-methylbutanoyl)dihydrolipoyllysine (R04097, EC 2.3.1.168). Catalysed by 2-oxoisovalerate dehydrogenase E2 component (dihydrolipoyl transacylase): K6T13_16310.
(4) Enzyme N6-(dihydrolipoyl)lysine => Enzyme N6-(lipoyl)lysine. Enzyme N6-(dihydrolipoyl)lysine + NAD+ <=> Enzyme N6-(lipoyl)lysine + NADH + H+ (R07618, EC 1.8.1.4). Catalysed by dihydrolipoyl dehydrogenase: lpdA (K6T13_04465), lpdA (K6T13_06930).
(5) From the product of step 3: 3-Methylbutanoyl-CoA => 3-Methylcrotonyl-CoA. 3-Methylbutanoyl-CoA + FAD <=> 3-Methylcrotonyl-CoA + FADH2 (R04095, EC 1.3.8.7). Catalysed by acyl-CoA dehydrogenase: K6T13_08880, K6T13_16540, K6T13_16610.
(6) 3-Methylcrotonyl-CoA => 3-Methylglutaconyl-CoA. ATP + 3-Methylcrotonyl-CoA + HCO3- <=> ADP + Orthophosphate + 3-Methylglutaconyl-CoA (R04138, EC 6.4.1.4). Catalysed by 3-methylcrotonyl-CoA carboxylase beta subunit: K6T13_00485.
(7) 3-Methylglutaconyl-CoA <=> (S)-3-Hydroxy-3-methylglutaryl-CoA. Reaction R02085. No gene is listed for this step.
(8) (S)-3-Hydroxy-3-methylglutaryl-CoA => Acetoacetate. (S)-3-Hydroxy-3-methylglutaryl-CoA <=> Acetyl-CoA + Acetoacetate (R01360, EC 4.1.3.4). Catalysed by hydroxymethylglutaryl-CoA lyase: K6T13_00495.

Further reactions:
- 3-Methyl-2-oxobutanoic acid + Thiamin diphosphate => 2-Methyl-1-hydroxypropyl-ThPP. 3-Methyl-2-oxobutanoic acid + Thiamin diphosphate <=> 2-Methyl-1-hydroxypropyl-ThPP + CO2 (R07599, EC 1.2.4.4). Catalysed by 2-oxoisovalerate dehydrogenase E1 component subunit alpha: pdhA; 2-oxoisovalerate dehydrogenase E1 component subunit beta: K6T13_16315.
- 2-Methyl-1-hydroxypropyl-ThPP + Enzyme N6-(lipoyl)lysine <=> [Dihydrolipoyllysine-residue (2-methylpropanoyl)transferase] S-(2-methylpropanoyl)dihydrolipoyllysine + Thiamin diphosphate (R07600, EC 1.2.4.4). Catalysed by 2-oxoisovalerate dehydrogenase E1 component subunit alpha: pdhA; 2-oxoisovalerate dehydrogenase E1 component subunit beta: K6T13_16315.
- (S)-3-Methyl-2-oxopentanoic acid + Thiamin diphosphate => 2-Methyl-1-hydroxybutyl-ThPP. (S)-3-Methyl-2-oxopentanoic acid + Thiamin diphosphate <=> 2-Methyl-1-hydroxybutyl-ThPP + CO2 (R07603, EC 1.2.4.4). Catalysed by 2-oxoisovalerate dehydrogenase E1 component subunit alpha: pdhA; 2-oxoisovalerate dehydrogenase E1 component subunit beta: K6T13_16315.
- Enzyme N6-(lipoyl)lysine + 2-Methyl-1-hydroxybutyl-ThPP => [Dihydrolipoyllysine-residue (2-methylpropanoyl)transferase] S-(2-methylbutanoyl)dihydrolipoyllysine + Thiamin diphosphate. 2-Methyl-1-hydroxybutyl-ThPP + Enzyme N6-(lipoyl)lysine <=> [Dihydrolipoyllysine-residue (2-methylpropanoyl)transferase] S-(2-methylbutanoyl)dihydrolipoyllysine + Thiamin diphosphate (R07604, EC 1.2.4.4). Catalysed by 2-oxoisovalerate dehydrogenase E1 component subunit alpha: pdhA; 2-oxoisovalerate dehydrogenase E1 component subunit beta: K6T13_16315.
- [Dihydrolipoyllysine-residue (2-methylpropanoyl)transferase] S-(2-methylbutanoyl)dihydrolipoyllysine => (S)-2-Methylbutanoyl-CoA + Enzyme N6-(dihydrolipoyl)lysine. (S)-2-Methylbutanoyl-CoA + Enzyme N6-(dihydrolipoyl)lysine <=> CoA + [Dihydrolipoyllysine-residue (2-methylpropanoyl)transferase] S-(2-methylbutanoyl)dihydrolipoyllysine (R03174, EC 2.3.1.168). Catalysed by 2-oxoisovalerate dehydrogenase E2 component (dihydrolipoyl transacylase): K6T13_16310.
- (S)-2-Methylbutanoyl-CoA => 2-Methylbut-2-enoyl-CoA. (S)-2-Methylbutanoyl-CoA + Acceptor <=> 2-Methylbut-2-enoyl-CoA + Reduced acceptor (R03172, EC 1.3.8.5, 1.3.8.7). Catalysed by acyl-CoA dehydrogenase: K6T13_08880, K6T13_16540, K6T13_16610; short-chain 2-methylacyl-CoA dehydrogenase: K6T13_04610.
- 2-Methylbut-2-enoyl-CoA => (2S,3S)-3-Hydroxy-2-methylbutanoyl-CoA. (2S,3S)-3-Hydroxy-2-methylbutanoyl-CoA <=> 2-Methylbut-2-enoyl-CoA + H2O (R04204, EC 4.2.1.17). Catalysed by enoyl-CoA hydratase: K6T13_05310, K6T13_06050; 3-hydroxyacyl-CoA dehydrogenase / enoyl-CoA hydratase / 3-hydroxybutyryl-CoA epimerase: K6T13_16635.
- (2S,3S)-3-Hydroxy-2-methylbutanoyl-CoA <=> 2-Methylacetoacetyl-CoA. (2S,3S)-3-Hydroxy-2-methylbutanoyl-CoA + NAD+ <=> 2-Methylacetoacetyl-CoA + NADH + H+ (R04203, EC 1.1.1.35). Catalysed by 3-hydroxyacyl-CoA dehydrogenase / enoyl-CoA hydratase / 3-hydroxybutyryl-CoA epimerase: K6T13_16635.
- Acetyl-CoA <=> Acetoacetyl-CoA. 2 Acetyl-CoA <=> CoA + Acetoacetyl-CoA (R00238, EC 2.3.1.9). Catalysed by acetyl-CoA C-acetyltransferase: K6T13_02635, K6T13_05965, K6T13_08300, K6T13_12585, K6T13_16640.
- [Dihydrolipoyllysine-residue (2-methylpropanoyl)transferase] S-(2-methylpropanoyl)dihydrolipoyllysine => 2-Methylpropanoyl-CoA + Enzyme N6-(dihydrolipoyl)lysine. 2-Methylpropanoyl-CoA + Enzyme N6-(dihydrolipoyl)lysine <=> CoA + [Dihydrolipoyllysine-residue (2-methylpropanoyl)transferase] S-(2-methylpropanoyl)dihydrolipoyllysine (R02662, EC 2.3.1.168). Catalysed by 2-oxoisovalerate dehydrogenase E2 component (dihydrolipoyl transacylase): K6T13_16310.
- 2-Methylpropanoyl-CoA => 2-Methylprop-2-enoyl-CoA. 2-Methylpropanoyl-CoA + Acceptor <=> 2-Methylprop-2-enoyl-CoA + Reduced acceptor (R02661, EC 1.3.8.5, 1.3.8.7). Catalysed by acyl-CoA dehydrogenase: K6T13_08880, K6T13_16540, K6T13_16610; short-chain 2-methylacyl-CoA dehydrogenase: K6T13_04610.
- 2-Methylprop-2-enoyl-CoA => (S)-3-Hydroxyisobutyryl-CoA. 2-Methylprop-2-enoyl-CoA + H2O <=> (S)-3-Hydroxyisobutyryl-CoA (R04224, EC 4.2.1.17). Catalysed by enoyl-CoA hydratase: K6T13_05310, K6T13_06050; 3-hydroxyacyl-CoA dehydrogenase / enoyl-CoA hydratase / 3-hydroxybutyryl-CoA epimerase: K6T13_16635.
- (S)-Methylmalonate semialdehyde => Methylmalonate. (S)-Methylmalonate semialdehyde + NAD+ + H2O <=> Methylmalonate + NADH + H+ (R03869, EC 1.2.1.3). Catalysed by aldehyde dehydrogenase (NAD+): K6T13_04415.
- 3-Methylcrotonyl-CoA <=> 3-Hydroxyisovaleryl-CoA. 3-Hydroxyisovaleryl-CoA <=> 3-Methylcrotonyl-CoA + H2O (R04137, EC 4.2.1.17). Catalysed by enoyl-CoA hydratase: K6T13_05310, K6T13_06050; 3-hydroxyacyl-CoA dehydrogenase / enoyl-CoA hydratase / 3-hydroxybutyryl-CoA epimerase: K6T13_16635.
- Acetoacetate <=> Acetoacetyl-CoA. Succinyl-CoA + Acetoacetate <=> Succinate + Acetoacetyl-CoA (R00410, EC 2.8.3.5). Catalysed by 3-oxoacid CoA-transferase subunit A: K6T13_01155; 3-oxoacid CoA-transferase subunit B: K6T13_01160.
- L-Valine <=> 3-Methyl-2-oxobutanoic acid. L-Valine + 2-Oxoglutarate <=> 3-Methyl-2-oxobutanoic acid + L-Glutamate (R01214, EC 2.6.1.42). Catalysed by branched-chain amino acid aminotransferase: K6T13_07365, K6T13_07670, K6T13_12040.
- L-Valine <=> 3-Methyl-2-oxobutanoic acid. L-Valine + H2O + NAD+ <=> 3-Methyl-2-oxobutanoic acid + Ammonia + NADH + H+ (R01434, EC 1.4.1.23). Catalysed by valine dehydrogenase (NAD+): K6T13_15530.
- 2-Methyl-3-oxopropanoate => Propanoyl-CoA. 2-Methyl-3-oxopropanoate + CoA + NAD+ <=> Propanoyl-CoA + CO2 + NADH + H+ (R00922, EC 1.2.1.27). Catalysed by malonate-semialdehyde dehydrogenase (acetylating) / methylmalonate-semialdehyde dehydrogenase: K6T13_11435.
- L-Isoleucine <=> (S)-3-Methyl-2-oxopentanoic acid. L-Isoleucine + 2-Oxoglutarate <=> (S)-3-Methyl-2-oxopentanoic acid + L-Glutamate (R02199, EC 2.6.1.42). Catalysed by branched-chain amino acid aminotransferase: K6T13_07365, K6T13_07670, K6T13_12040.
- L-3-Aminoisobutanoate <=> (S)-Methylmalonate semialdehyde. L-3-Aminoisobutanoate + 2-Oxoglutarate <=> (S)-Methylmalonate semialdehyde + L-Glutamate (R04188, EC 2.6.1.22). Catalysed by 4-aminobutyrate aminotransferase / (S)-3-amino-2-methylpropionate transaminase / 5-aminovalerate transaminase: gabT (K6T13_11410).

Modules complete in this genome:
- Propanoyl-CoA metabolism, propanoyl-CoA => succinyl-CoA (M00741)
